# Cell wall organisation > pectin > rhamnogalacturonan II > biosynthesis > 2-keto-3-deoxymanno-octulosonic acid (KDO) biosynthesis

Organism: Gossypium hirsutum
Source: MapMan bin assignment (PLAZA 5.0)

Cell wall organisation > pectin > rhamnogalacturonan II > biosynthesis > 2-keto-3-deoxymanno-octulosonic acid (KDO) biosynthesis > D-arabinose-5-phosphate isomerase (4):
Gohir.A11G131450 Gohir.A07G149400 Gohir.D11G137300 Gohir.D07G155600

Cell wall organisation > pectin > rhamnogalacturonan II > biosynthesis > 2-keto-3-deoxymanno-octulosonic acid (KDO) biosynthesis > KDO-8-phosphate synthase (2):
Gohir.A08G080300, Gohir.D08G090400

Cell wall organisation > pectin > rhamnogalacturonan II > biosynthesis > 2-keto-3-deoxymanno-octulosonic acid (KDO) biosynthesis > CMP-KDO synthetase (2):
Gohir.A04G029700 Gohir.D05G357300

Identifier: 21.3.3.1.2
Parent bin: Cell wall organisation > pectin > rhamnogalacturonan II > biosynthesis
Child terms with annotated genes: Cell wall organisation > pectin > rhamnogalacturonan II > biosynthesis > 2-keto-3-deoxymanno-octulosonic acid (KDO) biosynthesis > D-arabinose-5-phosphate isomerase (4); Cell wall organisation > pectin > rhamnogalacturonan II > biosynthesis > 2-keto-3-deoxymanno-octulosonic acid (KDO) biosynthesis > KDO-8-phosphate synthase (2); Cell wall organisation > pectin > rhamnogalacturonan II > biosynthesis > 2-keto-3-deoxymanno-octulosonic acid (KDO) biosynthesis > CMP-KDO synthetase (2)
